Organism: Brassica rapa ssp. Pekinensis
Source: ChinesecabbageCyc enzyme list, placed on PMN pathways by enzyme name (computationally predicted pathway/genome database)

Reaction steps:
1. acetyl-CoA + a [carboxyl-carrier protein dimer]-N6-carboxybiotinyl-L-lysine => malonyl-CoA + a [biotin carboxyl-carrier-protein dimer]-N6-biotinyl-L-lysine (EC 2.1.3.15)
   no enzyme is linked to this step in the database
2. malonyl-CoA + a soluble [acyl-carrier protein] => coenzyme A + a malonyl-[acp] (EC 2.3.1.39)
   enzyme: [acyl-carrier-protein] S-malonyltransferase, encoded by BRAA03G016020.3.5C, BRAA04G022690.3.5C, BRAA05G014310.3.5C
3. acetyl-CoA + a malonyl-[acp] + H+ => an acetoacetyl-[acp] + coenzyme A + CO2 (EC 2.3.1.180)
   enzyme: beta-ketoacyl-ACP synthase, encoded by BRAA09G013100.3.5C, BRAA09G016220.3.5C

Genes (5): BRAA03G016020.3.5C, BRAA04G022690.3.5C, BRAA05G014310.3.5C, BRAA09G013100.3.5C, BRAA09G016220.3.5C

Pathway name: fatty acid biosynthesis initiation I

Identifier: PWY-4381
Synonyms: de novo fatty acid biosynthesis, initial reactions; fatty acid biosynthesis initiation (bacteria and plants)
Pathway class: Fatty Acid Biosynthesis Initiation
Part of: superpathway of fatty acid biosynthesis II (plant)
Linked pathways: an acetoacetyl-[acp] -> palmitate biosynthesis II (bacteria and plants) -> fatty acid elongation -- saturated; acetyl-CoA -> pyruvate decarboxylation to acetyl CoA
Evidence in the reference record: experimental

Summary (from the reference record of this pathway):
Plant fatty acids are synthesized mainly in leaf mesophyll cells, seeds, and oil-accumulating fruits. The process occurs mainly in plastids, although mitochondria are also capable of synthesizing fatty acids [PMID 14660674]. The initial condensation of an acetyl group and a malonyl group to give rise to acetoacetyl-ACP is carried out by the condensing enzyme β-ketoacyl-[acp] synthase III. This plant enzyme specifically uses a malonyl-[acp] and acetyl-CoA. There is no evidence for the existence of a other enzymes capable of using acetyl-ACP, as seen in bacteria (see superpathway of fatty acid biosynthesis initiation) [PMID 12624762]. acetyl-CoA carboxylase complex is the controlling point for the flux of carbon into lipids. It is a biotin-containing multi-enzyme complex with two activities, biotin carboxylase and carboxyl transferase, catalyzing two half reactions condensing HCO3- with acetyl-CoA to yield malonyl-CoA: 1) a [biotin carboxyl-carrier-protein dimer]-N6-biotinyl-L-lysine + hydrogen carbonate + ATP => phosphate + a [carboxyl-carrier protein dimer]-N6-carboxybiotinyl-L-lysine + ADP + H+ (biotin carboxylase) 2) acetyl-CoA + a [carboxyl-carrier protein dimer]-N6-carboxybiotinyl-L-lysine => malonyl-CoA + a [biotin carboxyl-carrier-protein dimer]-N6-biotinyl-L-lysine (carboxyl transferase) Plants generally have two isoforms of acetyl-CoA carboxylase, the heteromeric form and the homomeric form. The heteromeric form (seen here) is plastid-localized and is involved in fatty acid biosynthesis. The homomeric form is cytosolic and is involved in very-long-chain fatty acid biosynthesis and synthesis of flavonoids.
